L-valine biosynthesis in Vreelandella sulfidaeris

Class: Amino-acid biosynthesis. Proteins placed by automatic annotation (unreviewed entries).

Sub-pathway: L-valine from pyruvate
Step 1 of 4: acetolactate synthase (EC 2.2.1.6). Genes: DQ400_09155 (A0A365TRF5), DQ400_09150 (A0A365TSB4)
  2 pyruvate + H(+) = (2S)-2-acetolactate + CO2 [RHEA:25249]
Step 2 of 4: ketol-acid reductoisomerase (NADP(+)) (EC 1.1.1.86); ketol-acid reductoisomerase [NAD(P)(+)] (EC 1.1.1.383). Genes: ilvC (DQ400_07000, A0A365TS40)
  (2R)-2,3-dihydroxy-3-methylbutanoate + NADP(+) = (2S)-2-acetolactate + NADPH + H(+) [RHEA:22068]
  (2R,3R)-2,3-dihydroxy-3-methylpentanoate + NADP(+) = (S)-2-ethyl-2-hydroxy-3-oxobutanoate + NADPH + H(+) [RHEA:13493]
Step 3 of 4: dihydroxy-acid dehydratase (EC 4.2.1.9). Genes: ilvD (DQ400_12105, A0A365TM84), ilvD (DQ400_03255, A0A365TUI7)
  (2R)-2,3-dihydroxy-3-methylbutanoate = 3-methyl-2-oxobutanoate + H2O [RHEA:24809]
  (2R,3R)-2,3-dihydroxy-3-methylpentanoate = (S)-3-methyl-2-oxopentanoate + H2O [RHEA:27694]
Step 4 of 4: branched-chain-amino-acid transaminase (EC 2.6.1.42). Genes: ilvE (DQ400_04615, A0A365TSF0)
  L-leucine + 2-oxoglutarate = 4-methyl-2-oxopentanoate + L-glutamate [RHEA:18321]
  L-isoleucine + 2-oxoglutarate = (S)-3-methyl-2-oxopentanoate + L-glutamate [RHEA:24801]
  L-valine + 2-oxoglutarate = 3-methyl-2-oxobutanoate + L-glutamate [RHEA:24813]
Step 4 of 4: branched-chain-amino-acid transaminase (EC 2.6.1.42). Genes: DQ400_04095 (A0A365TT97)
  L-isoleucine + 2-oxoglutarate = (S)-3-methyl-2-oxopentanoate + L-glutamate [RHEA:24801]
  L-leucine + 2-oxoglutarate = 4-methyl-2-oxopentanoate + L-glutamate [RHEA:18321]
  L-valine + 2-oxoglutarate = 3-methyl-2-oxobutanoate + L-glutamate [RHEA:24813]
